Exchange and demand reactions in Nocardioides insulae DSM 17944
Subsystem of EMBL GEMs Nocardioides insulae DSM 17944, a genome-scale metabolic model of Nocardioides insulae DSM 17944. It holds 127 reactions.

Boundary reactions, extracellular space, both ways: D-Glucose; H2O; H+; 2-Phosphoglycolate; 3,4-Dihydroxybenzoate; L-Leucine; L-alanine-D-glutamate-meso-2,6-diaminoheptanedioate; 4-Hydroxybenzoate; L-Alanine; Chloride; L Arabinitol; 4-Aminobutanoate; Acetoacetate; Acetaldehyde; N-Acetyl-D-glucosamine; Choline; Phosphate; Acetyl-cystine-bimane; Ammonium; Adenine; D-Alanyl-D-alanine; L-Asparagine; L-Cysteine; D-Alanine; L-Glutamine; L-Threonine; Cys-Gly; Maltose; N-Acetyl-D-glucosamine(anhydrous)N-Acetylmuramic acid; Fe3+; L-Lysine; Ornithine; L-Aspartate; Arsenite; Arsenate; Potassium; L-Proline; Beta-Alanine; Methanol; Bimane; Butyrate (n-C4:0); Benzyl alcohol; Benzoate; Calcium; Choline sulfate; Citrate; Magnesium; Mn2+; Co2+; Zinc; Succinate; CO2; Cu2+; Cu+; O2; L-Glutamate; Cytidine; Decanoate (n-C10:0); Dodecanoate (n-C12:0); Deoxyribose; D-Serine; D-Galacturonate; Tetradecanoate (n-C14:0); Ethanolamine; Fe2+; Enterochelin; D-Galactose; Beta D-Galactose; D-Galactonate; D-Galactarate; D-Gluconate; D Gluconate; D-Glucarate; D-Glucuronate; Glycerol 3-phosphate; Glycine betaine; Hydrogen sulfide; Protoheme; Hexanesulfonate; 4-Hydroxyphenylacetate; Taurine; Isocitrate; Indole 3 acetaldehyde; L-Idonate; Myo-Inositol; L-Lactate; Maltoheptaose; Two linked disacharide pentapeptide murein units (uncrosslinked, middle of chain); Two disacharide linked murein units, pentapeptide crosslinked tetrapeptide (A2pm->D-ala) (middle of chain); Two disacharide linked murein units, pentapeptide corsslinked tripeptide (A2pm->A2pm) (middle of chain); Three linked disacharide pentapeptide murein units (uncrosslinked, middle of chain); Three disacharide linked murein units (pentapeptide crosslinked tetrapeptide (A2pm->D-ala) tetrapeptide corsslinked tetrapeptide (A2pm->D-ala)) (middle of chain); L-Methionine; Undecaprenyl-diphospho-N-acetylmuramoyl-(N-acetylglucosamine)-L-ala-D-glu-meso-2,6-diaminopimeloyl-D-ala-D-ala; Undecaprenyl diphosphate; Methanesulfonate; Nitrite; UMP; Nitrate; Nitric oxide; Undecaprenyl diphosphate galactose-rhamnose-mannose-abequose-acetyl; Octanoate (n-C8:0); Phenylacetic acid; (R)-Pantothenate; Propionate (n-C3:0); L-Prolinylglycine; Putrescine; Pyridoxine; Sulfate; Spermidine; D-Ribose; L-Rhamnose; Salmochelin-S4; D-Sorbitol; Shikimate; Sulfur; D-tartrate; Thymine; Trehalose; Thiosulfate; Vanillate; D-Xylose.

Boundary reactions, cytosol, leaves the system: 4-Hydroxy-benzyl alcohol; 5'-deoxyribose; Aminoacetaldehyde; Lipoate (protein bound); Siroheme.